Organism: Aquilegia oxysepala
Source: MapMan bin assignment (PLAZA 5.0)

Genes assigned to this bin (1):
- Aqoxy1G02721

MapMan bin: Protein biosynthesis > ribosome biogenesis > small ribosomal subunit (SSU) > SSU processome > pre-40S ribosomal subunit nuclear assembly > assembly factor (SWA3/RH36)
Identifier: 17.1.3.2.1.14
Parent bin: Protein biosynthesis > ribosome biogenesis > small ribosomal subunit (SSU) > SSU processome > pre-40S ribosomal subunit nuclear assembly
